Organism: Goekera deserti. Proteins placed by automatic annotation (unreviewed entries).

Member: beta-ketoacyl-[acyl-carrier-protein] synthase III (EC 2.3.1.180). Genes: fabH (G1H19_06215, A0A7K3WAX2)
  malonyl-[ACP] + acetyl-CoA + H(+) = 3-oxobutanoyl-[ACP] + CO2 + CoA [RHEA:12080]
Other members. Genes: acpP (G1H19_10210, A0A7K3WDA4), acpP (G1H19_06220, A0A7K3WDL5)

Pathway: fatty acid biosynthesis (lipid metabolism) in Goekera deserti.
